Oxidative phosphorylation in Strix nigrolineata

Class: Energy metabolism. Proteins placed by automatic annotation (unreviewed entries).

Other members. Genes: Cox6a1 (CICNIG_R02410, A0A7K8V0A8), Cox5a (CICNIG_R12395, A0A7K8VBY7), Cox4i1 (CICNIG_R02563, A0A7K8VE89), Cox7b (CICNIG_R12127, A0A7K8VGW5)
